# Solute transport > carrier-mediated transport > CDF superfamily > CaCA family > magnesium cation:proton antiporter (MHX)

Organism: Aegilops tauschii
Source: MapMan bin assignment (PLAZA 5.0)

Genes assigned to this bin (1):
- AET4Gv20315200

Identifier: 24.2.9.1.3
Parent bin: Solute transport > carrier-mediated transport > CDF superfamily > CaCA family
